Malonyl-CoA biosynthesis in Crenothrix polyspora

Class: Lipid metabolism. Proteins placed by automatic annotation (unreviewed entries).

Sub-pathway: malonyl-CoA from acetyl-CoA
Step 1 of 1: biotin carboxylase (EC 6.3.4.14). Genes: accC (CRENPOLYSF2_3710005, A0A1R4HCV4), accC (CRENPOLYSF1_60024, A0A1R4HF81)
  N(6)-biotinyl-L-lysyl-[protein] + hydrogencarbonate + ATP = N(6)-carboxybiotinyl-L-lysyl-[protein] + ADP + phosphate + H(+) [RHEA:13501]
Step 1 of 1: acetyl-CoA carboxytransferase (EC 2.1.3.15). Genes: accD (CRENPOLYSF1_1230007, A0A1R4H0R0), accA (CRENPOLYSF2_1400004, A0A1R4H156), accA (CRENPOLYSF1_430063, A0A1R4HBW3), accD (CRENPOLYSF2_80011, A0A1R4HI68)
  N(6)-carboxybiotinyl-L-lysyl-[protein] + acetyl-CoA = N(6)-biotinyl-L-lysyl-[protein] + malonyl-CoA [RHEA:54728]
